Organism: Leersia perrieri
Source: PlantRegMap (part 3 of 3)
Method: promoter motif matches that lie in conserved elements or pass the FunTFBS conservation filter

Targets with a motif in a conserved element, continued:
LPERR05G03110, LPERR05G03170, LPERR05G03210, LPERR05G03430, LPERR05G03450, LPERR05G03530, LPERR05G03540, LPERR05G03550, LPERR05G03610, LPERR05G03660, LPERR05G03750, LPERR05G03790, LPERR05G03920, LPERR05G03970, LPERR05G04000, LPERR05G04050, LPERR05G04140, LPERR05G04460, LPERR05G04500, LPERR05G04510, LPERR05G04580, LPERR05G04630, LPERR05G04690, LPERR05G04720, LPERR05G04890,
LPERR05G04940, LPERR05G05110, LPERR05G05400, LPERR05G05460, LPERR05G05710, LPERR05G05770, LPERR05G06300, LPERR05G06320, LPERR05G06540, LPERR05G06580, LPERR05G06730, LPERR05G07110, LPERR05G07120, LPERR05G07190, LPERR05G07410, LPERR05G07720, LPERR05G07860, LPERR05G07870, LPERR05G07890, LPERR05G07980, LPERR05G08150, LPERR05G08250, LPERR05G08520, LPERR05G08600, LPERR05G08710,
LPERR05G08970, LPERR05G09120, LPERR05G09390, LPERR05G09410, LPERR05G09710, LPERR05G09830, LPERR05G10000, LPERR05G10020, LPERR05G10030, LPERR05G10120, LPERR05G10260, LPERR05G10280, LPERR05G10400, LPERR05G10510, LPERR05G10670, LPERR05G10710, LPERR05G10930, LPERR05G11080, LPERR05G11200, LPERR05G11330, LPERR05G11420, LPERR05G11440, LPERR05G11510, LPERR05G11570, LPERR05G11750,
LPERR05G12070, LPERR05G12130, LPERR05G12150, LPERR05G12230, LPERR05G12340, LPERR05G12450, LPERR05G12560, LPERR05G12660, LPERR05G12670, LPERR05G12720, LPERR05G12740, LPERR05G12770, LPERR05G12980, LPERR05G13000, LPERR05G13020, LPERR05G13070, LPERR05G13080, LPERR05G13310, LPERR05G13360, LPERR05G13730, LPERR05G13820, LPERR05G13950, LPERR05G14160, LPERR05G14290, LPERR05G14320,
LPERR05G14400, LPERR05G14430, LPERR05G14650, LPERR05G14760, LPERR05G14770, LPERR05G14810, LPERR05G14950, LPERR05G14980, LPERR05G15030, LPERR05G15120, LPERR05G15140, LPERR05G15160, LPERR05G15180, LPERR05G15390, LPERR05G15430, LPERR05G15570, LPERR05G15780, LPERR05G15820, LPERR05G15910, LPERR05G15970, LPERR05G16080, LPERR05G16160, LPERR05G16310, LPERR05G16460, LPERR05G16950,
LPERR05G17080, LPERR05G17260, LPERR05G17620, LPERR05G17710, LPERR05G17720, LPERR05G17750, LPERR05G17910, LPERR05G17970, LPERR05G17980, LPERR05G18110, LPERR05G18210, LPERR05G18280, LPERR05G18450, LPERR05G18460, LPERR05G18470, LPERR05G18600, LPERR05G18610, LPERR05G18660, LPERR05G18770, LPERR05G18860, LPERR05G18910, LPERR05G18940, LPERR05G18960, LPERR05G18970, LPERR05G19020,
LPERR05G19340, LPERR05G19350, LPERR05G19390, LPERR05G19530, LPERR05G19730, LPERR05G19760, LPERR05G20050, LPERR05G20090, LPERR05G20100, LPERR05G20190, LPERR05G20210, LPERR05G20260, LPERR05G20310, LPERR05G20320, LPERR05G20480, LPERR05G20490, LPERR05G20580, LPERR05G20660, LPERR05G20830, LPERR05G20850, LPERR05G20980, LPERR05G21000, LPERR05G21060, LPERR05G21120, LPERR05G21290,
LPERR05G21330, LPERR05G21380, LPERR05G21410, LPERR05G21470, LPERR05G21480, LPERR05G21520, LPERR05G21570, LPERR05G21620, LPERR05G21640, LPERR05G21650, LPERR05G21690, LPERR05G21730, LPERR05G21740, LPERR05G21780, LPERR05G22130, LPERR05G22150, LPERR05G22210, LPERR05G22280, LPERR05G22310, LPERR05G22450, LPERR05G22500, LPERR05G22510, LPERR05G22660, LPERR05G22800, LPERR05G22850,
LPERR05G22890, LPERR05G22920, LPERR05G22960, LPERR05G23050, LPERR05G23250, LPERR05G23580, LPERR05G23610, LPERR05G23680, LPERR05G23860, LPERR05G23890, LPERR06G00020, LPERR06G00040, LPERR06G00150, LPERR06G00510, LPERR06G00650, LPERR06G00780, LPERR06G00900, LPERR06G01030, LPERR06G01050, LPERR06G01070, LPERR06G01330, LPERR06G01360, LPERR06G01380, LPERR06G01440, LPERR06G01450,
LPERR06G01530, LPERR06G01640, LPERR06G01750, LPERR06G01770, LPERR06G01790, LPERR06G01810, LPERR06G01860, LPERR06G01890, LPERR06G02000, LPERR06G02070, LPERR06G02120, LPERR06G02130, LPERR06G02190, LPERR06G02420, LPERR06G02430, LPERR06G02480, LPERR06G02700, LPERR06G03170, LPERR06G03230, LPERR06G03240, LPERR06G03300, LPERR06G03340, LPERR06G03510, LPERR06G03530, LPERR06G03580,
LPERR06G03600, LPERR06G03640, LPERR06G03660, LPERR06G03770, LPERR06G03800, LPERR06G03820, LPERR06G04100, LPERR06G04110, LPERR06G04220, LPERR06G04250, LPERR06G04270, LPERR06G04280, LPERR06G04290, LPERR06G04340, LPERR06G04510, LPERR06G04610, LPERR06G04670, LPERR06G04700, LPERR06G04760, LPERR06G04790, LPERR06G05040, LPERR06G05070, LPERR06G05080, LPERR06G05170, LPERR06G05260,
LPERR06G05270, LPERR06G05420, LPERR06G05540, LPERR06G05750, LPERR06G05760, LPERR06G05800, LPERR06G05890, LPERR06G06060, LPERR06G06090, LPERR06G06240, LPERR06G06270, LPERR06G06370, LPERR06G06570, LPERR06G06580, LPERR06G06600, LPERR06G06790, LPERR06G06800, LPERR06G06830, LPERR06G06860, LPERR06G06870, LPERR06G06880, LPERR06G06950, LPERR06G07230, LPERR06G07340, LPERR06G07350,
LPERR06G07410, LPERR06G07440, LPERR06G07510, LPERR06G07800, LPERR06G07960, LPERR06G08000, LPERR06G08200, LPERR06G08210, LPERR06G08220, LPERR06G08290, LPERR06G08350, LPERR06G08470, LPERR06G08490, LPERR06G08520, LPERR06G08710, LPERR06G08890, LPERR06G08910, LPERR06G09030, LPERR06G09040, LPERR06G09280, LPERR06G09320, LPERR06G09500, LPERR06G09560, LPERR06G09620, LPERR06G09820,
LPERR06G10180, LPERR06G10210, LPERR06G10230, LPERR06G10280, LPERR06G10480, LPERR06G10490, LPERR06G10510, LPERR06G10860, LPERR06G10870, LPERR06G11080, LPERR06G11100, LPERR06G11420, LPERR06G11430, LPERR06G11460, LPERR06G11580, LPERR06G11590, LPERR06G11820, LPERR06G11940, LPERR06G12200, LPERR06G12340, LPERR06G12600, LPERR06G12750, LPERR06G12840, LPERR06G13000, LPERR06G13040,
LPERR06G13130, LPERR06G13170, LPERR06G13330, LPERR06G13450, LPERR06G13480, LPERR06G13600, LPERR06G13640, LPERR06G13690, LPERR06G13840, LPERR06G13870, LPERR06G13950, LPERR06G14110, LPERR06G14160, LPERR06G14170, LPERR06G14450, LPERR06G14560, LPERR06G14620, LPERR06G14720, LPERR06G14730, LPERR06G14900, LPERR06G15020, LPERR06G15040, LPERR06G15050, LPERR06G15070, LPERR06G15080,
LPERR06G15280, LPERR06G15640, LPERR06G15720, LPERR06G15750, LPERR06G16280, LPERR06G16340, LPERR06G16360, LPERR06G16410, LPERR06G16490, LPERR06G16650, LPERR06G16710, LPERR06G16720, LPERR06G16760, LPERR06G16820, LPERR06G17060, LPERR06G17180, LPERR06G17230, LPERR06G17250, LPERR06G17330, LPERR06G17500, LPERR06G17520, LPERR06G17530, LPERR06G17850, LPERR06G17940, LPERR06G18090,
LPERR06G18190, LPERR06G18230, LPERR06G18640, LPERR06G18660, LPERR06G18670, LPERR06G18680, LPERR06G18810, LPERR06G18840, LPERR06G18960, LPERR06G19020, LPERR06G19080, LPERR06G19120, LPERR06G19400, LPERR06G19490, LPERR06G19510, LPERR06G19520, LPERR06G19560, LPERR06G19570, LPERR06G19590, LPERR06G19620, LPERR06G19690, LPERR06G19730, LPERR06G19740, LPERR06G19830, LPERR06G19910,
LPERR06G20190, LPERR06G20230, LPERR06G20260, LPERR06G20270, LPERR06G20290, LPERR06G20540, LPERR06G20680, LPERR06G20870, LPERR06G20890, LPERR06G20960, LPERR06G20990, LPERR06G21000, LPERR06G21050, LPERR06G21060, LPERR06G21080, LPERR06G21130, LPERR06G21230, LPERR06G21250, LPERR06G21460, LPERR06G21470, LPERR06G21590, LPERR06G21630, LPERR06G21640, LPERR06G21650, LPERR06G21840,
LPERR06G21850, LPERR06G21860, LPERR06G21890, LPERR06G22160, LPERR06G22250, LPERR06G22260, LPERR06G22350, LPERR06G22520, LPERR06G22590, LPERR06G22600, LPERR06G22660, LPERR06G22740, LPERR06G22750, LPERR06G22810, LPERR06G22830, LPERR06G22860, LPERR06G22870, LPERR06G22890, LPERR06G22950, LPERR06G23000, LPERR06G23090, LPERR06G23100, LPERR06G23130, LPERR06G23370, LPERR06G23430,
LPERR06G23440, LPERR06G23510, LPERR06G23680, LPERR06G23720, LPERR06G23740, LPERR06G23770, LPERR07G00090, LPERR07G00120, LPERR07G00250, LPERR07G00510, LPERR07G00810, LPERR07G00840, LPERR07G00900, LPERR07G01170, LPERR07G01540, LPERR07G01590, LPERR07G01620, LPERR07G01630, LPERR07G01640, LPERR07G01830, LPERR07G02460, LPERR07G02620, LPERR07G02700, LPERR07G02760, LPERR07G02900,
LPERR07G03050, LPERR07G03060, LPERR07G03110, LPERR07G03120, LPERR07G03520, LPERR07G03600, LPERR07G03650, LPERR07G03660, LPERR07G03680, LPERR07G03770, LPERR07G03920, LPERR07G04110, LPERR07G04260, LPERR07G04280, LPERR07G04430, LPERR07G04440, LPERR07G04550, LPERR07G04570, LPERR07G04590, LPERR07G04750, LPERR07G04790, LPERR07G04890, LPERR07G04910, LPERR07G05010, LPERR07G05070,
LPERR07G05240, LPERR07G05330, LPERR07G05530, LPERR07G05920, LPERR07G05960, LPERR07G05990, LPERR07G06050, LPERR07G06180, LPERR07G06410, LPERR07G06420, LPERR07G06580, LPERR07G06640, LPERR07G06690, LPERR07G06700, LPERR07G06710, LPERR07G06730, LPERR07G07030, LPERR07G07040, LPERR07G07090, LPERR07G07160, LPERR07G07290, LPERR07G07380, LPERR07G07890, LPERR07G07980, LPERR07G08190,
LPERR07G08380, LPERR07G08490, LPERR07G08840, LPERR07G09180, LPERR07G09190, LPERR07G09240, LPERR07G09430, LPERR07G09480, LPERR07G09490, LPERR07G09600, LPERR07G09720, LPERR07G09750, LPERR07G09930, LPERR07G10090, LPERR07G10210, LPERR07G10220, LPERR07G10230, LPERR07G10560, LPERR07G10870, LPERR07G10990, LPERR07G11020, LPERR07G11630, LPERR07G11650, LPERR07G11680, LPERR07G11740,
LPERR07G11790, LPERR07G11830, LPERR07G11900, LPERR07G12370, LPERR07G12410, LPERR07G12630, LPERR07G12680, LPERR07G13430, LPERR07G13480, LPERR07G13620, LPERR07G13660, LPERR07G13680, LPERR07G13690, LPERR07G13930, LPERR07G14030, LPERR07G14050, LPERR07G14300, LPERR07G14490, LPERR07G15050, LPERR07G15470, LPERR07G15570, LPERR07G15580, LPERR07G15590, LPERR07G15700, LPERR07G15940,
LPERR07G15950, LPERR07G16110, LPERR07G16140, LPERR07G16220, LPERR07G16250, LPERR07G16270, LPERR07G16330, LPERR07G16540, LPERR07G16710, LPERR07G16730, LPERR07G17300, LPERR07G17530, LPERR07G17560, LPERR07G17720, LPERR07G17790, LPERR07G17830, LPERR07G17860, LPERR07G17900, LPERR07G17920, LPERR07G17950, LPERR07G18100, LPERR07G18120, LPERR07G18260, LPERR07G18470, LPERR07G18490,
LPERR07G18520, LPERR07G18590, LPERR07G18620, LPERR07G18630, LPERR07G18730, LPERR07G18850, LPERR07G18860, LPERR07G18890, LPERR07G19070, LPERR07G19130, LPERR07G19270, LPERR07G19360, LPERR07G19460, LPERR07G19540, LPERR07G19580, LPERR07G19610, LPERR07G19660, LPERR07G19710, LPERR07G19940, LPERR07G20040, LPERR07G20090, LPERR07G20100, LPERR07G20200, LPERR07G20280, LPERR07G20310,
LPERR07G20350, LPERR07G20470, LPERR07G20590, LPERR07G20620, LPERR07G20650, LPERR07G20850, LPERR07G20860, LPERR07G21040, LPERR07G21070, LPERR07G21150, LPERR07G21270, LPERR07G21540, LPERR07G21610, LPERR07G21770, LPERR07G21780, LPERR07G21810, LPERR07G21950, LPERR07G21960, LPERR07G21970, LPERR07G21990, LPERR07G22030, LPERR07G22040, LPERR07G22080, LPERR07G22470, LPERR07G22520,
LPERR07G22560, LPERR07G22590, LPERR07G22600, LPERR07G22620, LPERR07G22630, LPERR07G22660, LPERR07G22680, LPERR07G22800, LPERR07G22840, LPERR07G22850, LPERR07G23000, LPERR07G23120, LPERR07G23210, LPERR07G23270, LPERR07G23280, LPERR07G23350, LPERR07G23420, LPERR07G23470, LPERR07G23530, LPERR07G23550, LPERR07G23560, LPERR07G23600, LPERR07G23800, LPERR07G23820, LPERR07G23890,
LPERR07G24020, LPERR07G24090, LPERR07G24100, LPERR07G24110, LPERR07G24170, LPERR08G00250, LPERR08G00430, LPERR08G00460, LPERR08G00510, LPERR08G00830, LPERR08G01140, LPERR08G01300, LPERR08G01350, LPERR08G01470, LPERR08G01480, LPERR08G01510, LPERR08G01520, LPERR08G01750, LPERR08G01790, LPERR08G01880, LPERR08G01890, LPERR08G02000, LPERR08G02160, LPERR08G02510, LPERR08G02590,
LPERR08G02820, LPERR08G03010, LPERR08G03030, LPERR08G03050, LPERR08G03130, LPERR08G03180, LPERR08G03190, LPERR08G03220, LPERR08G03320, LPERR08G03470, LPERR08G03580, LPERR08G03590, LPERR08G03630, LPERR08G03660, LPERR08G03740, LPERR08G03760, LPERR08G03800, LPERR08G04080, LPERR08G04090, LPERR08G04430, LPERR08G04450, LPERR08G04500, LPERR08G04720, LPERR08G04940, LPERR08G04950,
LPERR08G05000, LPERR08G05040, LPERR08G05580, LPERR08G05660, LPERR08G05700, LPERR08G05720, LPERR08G05800, LPERR08G05980, LPERR08G06150, LPERR08G06290, LPERR08G06440, LPERR08G06480, LPERR08G06500, LPERR08G06510, LPERR08G06530, LPERR08G06550, LPERR08G06630, LPERR08G06840, LPERR08G06920, LPERR08G06960, LPERR08G07100, LPERR08G07340, LPERR08G07500, LPERR08G07530, LPERR08G07690,
LPERR08G07730, LPERR08G07780, LPERR08G07830, LPERR08G07840, LPERR08G07980, LPERR08G08060, LPERR08G08100, LPERR08G08430, LPERR08G08560, LPERR08G08640, LPERR08G08690, LPERR08G08820, LPERR08G08950, LPERR08G08990, LPERR08G09010, LPERR08G09040, LPERR08G09050, LPERR08G09100, LPERR08G09300, LPERR08G09390, LPERR08G09760, LPERR08G10280, LPERR08G10470, LPERR08G10620, LPERR08G10640,
LPERR08G10650, LPERR08G10660, LPERR08G10680, LPERR08G10820, LPERR08G10880, LPERR08G11010, LPERR08G11220, LPERR08G11480, LPERR08G11520, LPERR08G11570, LPERR08G11660, LPERR08G11720, LPERR08G11800, LPERR08G11980, LPERR08G12050, LPERR08G12300, LPERR08G12530, LPERR08G12630, LPERR08G12750, LPERR08G12760, LPERR08G12820, LPERR08G12920, LPERR08G13290, LPERR08G13350, LPERR08G13360,
LPERR08G13390, LPERR08G13550, LPERR08G13680, LPERR08G13690, LPERR08G13700, LPERR08G13710, LPERR08G13990, LPERR08G14010, LPERR08G14220, LPERR08G14270, LPERR08G14520, LPERR08G14530, LPERR08G14540, LPERR08G14580, LPERR08G14620, LPERR08G14640, LPERR08G14670, LPERR08G14750, LPERR08G14990, LPERR08G15030, LPERR08G15050, LPERR08G15100, LPERR08G15140, LPERR08G15230, LPERR08G15250,
LPERR08G15330, LPERR08G15350, LPERR08G15390, LPERR08G15570, LPERR08G15610, LPERR08G15650, LPERR08G15690, LPERR08G15720, LPERR08G15730, LPERR08G15820, LPERR08G15830, LPERR08G16030, LPERR08G16050, LPERR08G16090, LPERR08G16230, LPERR08G16260, LPERR08G16280, LPERR08G16990, LPERR08G17000, LPERR08G17040, LPERR08G17100, LPERR08G17250, LPERR08G17310, LPERR08G17350, LPERR08G17380,
LPERR08G17460, LPERR08G17470, LPERR08G17540, LPERR08G17570, LPERR08G17580, LPERR08G17660, LPERR08G17890, LPERR08G17940, LPERR08G18180, LPERR08G18260, LPERR08G18300, LPERR08G18360, LPERR08G18370, LPERR08G18380, LPERR08G18410, LPERR08G18560, LPERR08G18610, LPERR08G18630, LPERR08G18850, LPERR08G18910, LPERR08G19160, LPERR08G19250, LPERR08G19260, LPERR08G19350, LPERR08G19360,
LPERR08G19570, LPERR08G19620, LPERR08G19710, LPERR08G19910, LPERR08G20060, LPERR08G20270, LPERR08G20280, LPERR08G20340, LPERR08G20350, LPERR08G20390, LPERR08G20400, LPERR08G20420, LPERR08G20450, LPERR08G20620, LPERR08G20640, LPERR08G20740, LPERR09G00020, LPERR09G00060, LPERR09G00070, LPERR09G00090, LPERR09G00410, LPERR09G00510, LPERR09G00560, LPERR09G00570, LPERR09G00610,
LPERR09G00640, LPERR09G00720, LPERR09G00850, LPERR09G00860, LPERR09G00950, LPERR09G01020, LPERR09G01050, LPERR09G01080, LPERR09G01520, LPERR09G01820, LPERR09G01970, LPERR09G02380, LPERR09G02700, LPERR09G02720, LPERR09G02810, LPERR09G02970, LPERR09G03040, LPERR09G03090, LPERR09G03180, LPERR09G03390, LPERR09G03400, LPERR09G03480, LPERR09G04850, LPERR09G04990, LPERR09G05060,
LPERR09G05100, LPERR09G05120, LPERR09G05150, LPERR09G05430, LPERR09G05450, LPERR09G05480, LPERR09G05510, LPERR09G05600, LPERR09G05650, LPERR09G05750, LPERR09G05780, LPERR09G06050, LPERR09G06060, LPERR09G06070, LPERR09G06110, LPERR09G06210, LPERR09G06330, LPERR09G06360, LPERR09G06420, LPERR09G06450, LPERR09G06930, LPERR09G06950, LPERR09G07000, LPERR09G07010, LPERR09G07080,
LPERR09G07220, LPERR09G07240, LPERR09G07260, LPERR09G07360, LPERR09G07370, LPERR09G07480, LPERR09G07510, LPERR09G07610, LPERR09G07620, LPERR09G07630, LPERR09G07860, LPERR09G07890, LPERR09G07900, LPERR09G07970, LPERR09G08010, LPERR09G08040, LPERR09G08210, LPERR09G08260, LPERR09G08270, LPERR09G08570, LPERR09G08610, LPERR09G08720, LPERR09G08780, LPERR09G08820, LPERR09G08930,
LPERR09G08950, LPERR09G08960, LPERR09G08990, LPERR09G09040, LPERR09G09070, LPERR09G09110, LPERR09G09130, LPERR09G09340, LPERR09G09420, LPERR09G09440, LPERR09G09480, LPERR09G09520, LPERR09G09570, LPERR09G09580, LPERR09G09750, LPERR09G09760, LPERR09G09770, LPERR09G10090, LPERR09G10130, LPERR09G10140, LPERR09G10250, LPERR09G10370, LPERR09G10380, LPERR09G10640, LPERR09G10660,
LPERR09G10700, LPERR09G10770, LPERR09G10790, LPERR09G11010, LPERR09G11090, LPERR09G11130, LPERR09G11310, LPERR09G11390, LPERR09G11500, LPERR09G11560, LPERR09G11590, LPERR09G11730, LPERR09G12050, LPERR09G12070, LPERR09G12150, LPERR09G12320, LPERR09G12480, LPERR09G12540, LPERR09G12560, LPERR09G12570, LPERR09G12650, LPERR09G12910, LPERR09G13000, LPERR09G13080, LPERR09G13170,
LPERR09G13200, LPERR09G13210, LPERR09G13230, LPERR09G13300, LPERR09G13350, LPERR09G13410, LPERR09G13420, LPERR09G13500, LPERR09G13590, LPERR09G13650, LPERR09G13770, LPERR09G13810, LPERR09G13820, LPERR09G13860, LPERR09G13910, LPERR09G13950, LPERR09G13980, LPERR09G14000, LPERR09G14030, LPERR09G14140, LPERR09G14150, LPERR09G14160, LPERR09G14390, LPERR09G14620, LPERR09G15000,
LPERR09G15030, LPERR09G15060, LPERR09G15080, LPERR09G15100, LPERR09G15150, LPERR09G15220, LPERR09G15360, LPERR09G15370, LPERR09G15480, LPERR09G15490, LPERR09G15880, LPERR09G15940, LPERR09G16010, LPERR09G16040, LPERR09G16090, LPERR09G16100, LPERR09G16150, LPERR09G16160, LPERR09G16340, LPERR09G16470, LPERR10G00150, LPERR10G00160, LPERR10G00200, LPERR10G00440, LPERR10G00500,
LPERR10G00540, LPERR10G00690, LPERR10G01740, LPERR10G02100, LPERR10G02270, LPERR10G02890, LPERR10G03070, LPERR10G03250, LPERR10G03260, LPERR10G03340, LPERR10G03630, LPERR10G03710, LPERR10G03820, LPERR10G04060, LPERR10G04270, LPERR10G04420, LPERR10G04570, LPERR10G04690, LPERR10G05010, LPERR10G05380, LPERR10G05650, LPERR10G05660, LPERR10G06010, LPERR10G06020, LPERR10G06540,
LPERR10G06700, LPERR10G06790, LPERR10G06820, LPERR10G06830, LPERR10G06980, LPERR10G07010, LPERR10G07020, LPERR10G07110, LPERR10G07150, LPERR10G07330, LPERR10G07380, LPERR10G07590, LPERR10G07780, LPERR10G07860, LPERR10G08140, LPERR10G08300, LPERR10G08380, LPERR10G08390, LPERR10G08820, LPERR10G08830, LPERR10G08880, LPERR10G09000, LPERR10G09010, LPERR10G09020, LPERR10G09100,
LPERR10G09220, LPERR10G09240, LPERR10G09260, LPERR10G09270, LPERR10G09460, LPERR10G09970, LPERR10G09990, LPERR10G10030, LPERR10G10060, LPERR10G10620, LPERR10G10670, LPERR10G10680, LPERR10G10830, LPERR10G10950, LPERR10G11020, LPERR10G11030, LPERR10G11090, LPERR10G11230, LPERR10G11250, LPERR10G11260, LPERR10G11550, LPERR10G11560, LPERR10G11700, LPERR10G11780, LPERR10G12050,
LPERR10G12070, LPERR10G12080, LPERR10G12210, LPERR10G12290, LPERR10G12320, LPERR10G12350, LPERR10G12510, LPERR10G12670, LPERR10G12730, LPERR10G13030, LPERR10G13140, LPERR10G13210, LPERR10G13460, LPERR10G13480, LPERR10G13510, LPERR10G13550, LPERR10G13580, LPERR10G13630, LPERR10G13640, LPERR10G13670, LPERR10G13800, LPERR10G13890, LPERR10G13980, LPERR10G13990, LPERR10G14020,
LPERR10G14040, LPERR10G14090, LPERR10G14280, LPERR10G14320, LPERR10G14370, LPERR10G14420, LPERR10G14430, LPERR10G14440, LPERR10G14490, LPERR10G14550, LPERR10G14570, LPERR10G14580, LPERR10G14600, LPERR10G14630, LPERR10G14690, LPERR10G14750, LPERR10G14760, LPERR10G14830, LPERR10G14840, LPERR10G14880, LPERR10G14890, LPERR10G15080, LPERR10G15100, LPERR10G15250, LPERR10G15290,
LPERR10G15330, LPERR10G15350, LPERR10G15360, LPERR10G15370, LPERR10G15380, LPERR10G15470, LPERR10G15480, LPERR10G15690, LPERR10G15710, LPERR11G00220, LPERR11G00530, LPERR11G00630, LPERR11G00640, LPERR11G00680, LPERR11G00760, LPERR11G01060, LPERR11G01070, LPERR11G01260, LPERR11G01320, LPERR11G01490, LPERR11G01520, LPERR11G01620, LPERR11G01670, LPERR11G01760, LPERR11G01920,
LPERR11G01950, LPERR11G01960, LPERR11G01970, LPERR11G02160, LPERR11G02190, LPERR11G02320, LPERR11G02490, LPERR11G02560, LPERR11G02630, LPERR11G02640, LPERR11G02720, LPERR11G02770, LPERR11G02910, LPERR11G02990, LPERR11G03020, LPERR11G03110, LPERR11G03660, LPERR11G03790, LPERR11G03820, LPERR11G03840, LPERR11G03870, LPERR11G03950, LPERR11G04110, LPERR11G04120, LPERR11G04610,
LPERR11G04730, LPERR11G04740, LPERR11G05060, LPERR11G05130, LPERR11G05170, LPERR11G05310, LPERR11G05320, LPERR11G06890, LPERR11G07000, LPERR11G07170, LPERR11G07470, LPERR11G07790, LPERR11G08000, LPERR11G08030, LPERR11G08170, LPERR11G08530, LPERR11G08620, LPERR11G08660, LPERR11G08750, LPERR11G10050, LPERR11G10160, LPERR11G10260, LPERR11G10530, LPERR11G10560, LPERR11G10670,
LPERR11G10810, LPERR11G10850, LPERR11G10860, LPERR11G10910, LPERR11G11030, LPERR11G11520, LPERR11G11530, LPERR11G12050, LPERR11G12120, LPERR11G12140, LPERR11G12200, LPERR11G12340, LPERR11G12350, LPERR11G12400, LPERR11G12470, LPERR11G12510, LPERR11G12740, LPERR11G12950, LPERR11G12980, LPERR11G13180, LPERR11G13300, LPERR11G13390, LPERR11G13570, LPERR11G13610, LPERR11G13630,
LPERR11G13820, LPERR11G14190, LPERR11G14510, LPERR11G14650, LPERR11G14740, LPERR11G14810, LPERR11G15060, LPERR11G15070, LPERR11G15090, LPERR11G15100, LPERR11G15770, LPERR11G16100, LPERR11G16150, LPERR11G16410, LPERR11G16420, LPERR11G16490, LPERR11G17380, LPERR11G17550, LPERR11G18150, LPERR11G18180, LPERR11G18190, LPERR11G18440, LPERR11G18560, LPERR11G18570, LPERR11G18680,
LPERR11G18850, LPERR11G19010, LPERR11G19150, LPERR11G19360, LPERR11G19630, LPERR11G20210, LPERR11G20240, LPERR11G20250, LPERR11G20330, LPERR12G00030, LPERR12G00200, LPERR12G00290, LPERR12G00640, LPERR12G00660, LPERR12G00940, LPERR12G01150, LPERR12G01330, LPERR12G01370, LPERR12G01400, LPERR12G01460, LPERR12G01540, LPERR12G01680, LPERR12G01760, LPERR12G01800, LPERR12G01870,
LPERR12G01950, LPERR12G02050, LPERR12G02060, LPERR12G02090, LPERR12G02270, LPERR12G02300, LPERR12G02380, LPERR12G02540, LPERR12G02610, LPERR12G02710, LPERR12G02740, LPERR12G02750, LPERR12G02760, LPERR12G02770, LPERR12G02780, LPERR12G02850, LPERR12G03010, LPERR12G03180, LPERR12G03210, LPERR12G03340, LPERR12G03360, LPERR12G03710, LPERR12G03720, LPERR12G03790, LPERR12G03810,
LPERR12G03820, LPERR12G03850, LPERR12G03950, LPERR12G04030, LPERR12G04140, LPERR12G04220, LPERR12G04380, LPERR12G04470, LPERR12G04480, LPERR12G04560, LPERR12G04780, LPERR12G04800, LPERR12G04980, LPERR12G04990, LPERR12G05060, LPERR12G05110, LPERR12G05130, LPERR12G05200, LPERR12G05300, LPERR12G05410, LPERR12G05690, LPERR12G06310, LPERR12G06320, LPERR12G06370, LPERR12G06380,
LPERR12G06930, LPERR12G07010, LPERR12G07400, LPERR12G07610, LPERR12G07670, LPERR12G07750, LPERR12G08030, LPERR12G08160, LPERR12G08200, LPERR12G08290, LPERR12G08340, LPERR12G08360, LPERR12G08700, LPERR12G08760, LPERR12G08800, LPERR12G08830, LPERR12G08840, LPERR12G08920, LPERR12G08960, LPERR12G08980, LPERR12G09280, LPERR12G09490, LPERR12G09790, LPERR12G09810, LPERR12G09930,
LPERR12G10190, LPERR12G10290, LPERR12G10330, LPERR12G10370, LPERR12G10570, LPERR12G10580, LPERR12G10590, LPERR12G10600, LPERR12G10640, LPERR12G10790, LPERR12G10800, LPERR12G11010, LPERR12G11080, LPERR12G11150, LPERR12G11180, LPERR12G11480, LPERR12G11520, LPERR12G11760, LPERR12G11780, LPERR12G11860, LPERR12G11870, LPERR12G11900, LPERR12G12010, LPERR12G12100, LPERR12G12140,
LPERR12G12710, LPERR12G12890, LPERR12G12950, LPERR12G13120, LPERR12G13220, LPERR12G13640, LPERR12G13700, LPERR12G13900, LPERR12G13910, LPERR12G13920, LPERR12G13930, LPERR12G14250, LPERR12G14260, LPERR12G14330, LPERR12G14600, LPERR12G14650, LPERR12G14720, LPERR12G14850, LPERR12G14860, LPERR12G14940, LPERR12G15080, LPERR12G15110, LPERR12G15210, LPERR12G15320, LPERR12G15370,
LPERR12G15470, LPERR12G15850, LPERR12G15860, LPERR12G15940, LPERR12G16010, LPERR12G16120, LPERR12G16150, LPERR12G16370, LPERR12G16490, LPERR12G16820, LPERR12G16880, LPERR12G17080, LPERR12G17100, LPERR12G17120, LSM4, MED10, MED11, MLO, PFK, PSD2, PURA, RBCS

Regulon: LPERR06G03670 targets
